Lipoprotein biosynthesis (diacylglyceryl transfer) in Telmatospirillum siberiense

Class: Protein modification. Proteins placed by automatic annotation (unreviewed entries).

Member: phosphatidylglycerol--prolipoprotein diacylglyceryl transferase (EC 2.5.1.145). Genes: lgt (CWS72_13755, A0A2N3PU58)
  L-cysteinyl-[prolipoprotein] + a 1,2-diacyl-sn-glycero-3-phospho-(1'-sn-glycerol) = an S-1,2-diacyl-sn-glyceryl-L-cysteinyl-[prolipoprotein] + sn-glycerol 1-phosphate + H(+) [RHEA:56712]
